L-rhamnose degradation in Paenibacillus taihuensis

Class: Carbohydrate degradation. Proteins placed by automatic annotation (unreviewed entries).

Sub-pathway: glycerone phosphate from L-rhamnose
Step 1 of 3: L-rhamnose isomerase (EC 5.3.1.14). Genes: rhaA (A8990_12378, A0A3D9RPW1)
  L-rhamnopyranose = L-rhamnulose [RHEA:23160]
